KBase model GCF_000195085.1: Phenylalanine, tyrosine and tryptophan biosynthesis
Organism: Candidatus Pelagibacter sp. IMCC9063
18 reactions and 13 genes.
The model file names no subsystems; reactions are grouped by the subsystem or pathway that their identifiers have in BiGG, VMH, KEGG or MetaCyc, so a group may be only a fragment of its pathway.

1. Shikimate:NADP+ 3-oxidoreductase (rxn01740_c0), EC 1.1.1.25, 1.1.1.282
   NADP + Shikimate ⇌ NADPH + H+ + 3-Dehydroshikimate  (cytosol)
   Genes: SAR11G3_RS01835

2. Phosphoenolpyruvate:D-erythrose-4-phosphate C-(1-carboxyvinyl)transferase (phosphate hydrolysing, 2-carboxy-2-oxoethyl-forming) (rxn01332_c0), EC 2.5.1.54, 4.1.2.15
   H2O + Phosphoenolpyruvate + D-Erythrose4-phosphate → Phosphate + DAHP  (cytosol)
   Genes: SAR11G3_RS06015

3. 2-Dehydro-3-deoxy-D-arabino-heptonate 7-phosphate phosphate-lyase (cyclyzing) (rxn02212_c0), EC 4.2.3.4
   DAHP → Phosphate + 5-Dehydroquinate  (cytosol)
   Genes: SAR11G3_RS00700

4. 3-Dehydroquinate hydro-lyase (rxn02213_c0), EC 4.2.1.10
   5-Dehydroquinate → H2O + 3-Dehydroshikimate  (cytosol)
   Genes: SAR11G3_RS04470

5. ATP:shikimate 3-phosphotransferase (rxn01739_c0), EC 2.7.1.71
   ATP + Shikimate → ADP + H+ + 3-phosphoshikimate  (cytosol)

6. Phosphoenolpyruvate:3-phosphoshikimate 5-O-(1-carboxyvinyl)-transferase (rxn02476_c0), EC 2.5.1.19
   Phosphoenolpyruvate + 3-phosphoshikimate ⇌ Phosphate + 5-O--1-Carboxyvinyl-3-phosphoshikimate  (cytosol)
   Genes: SAR11G3_RS06965

7. 5-O-(1-Carboxyvinyl)-3-phosphoshikimate phosphate-lyase (chorismate-forming) (rxn01255_c0), EC 4.2.3.5
   5-O--1-Carboxyvinyl-3-phosphoshikimate → Phosphate + Chorismate  (cytosol)
   Genes: SAR11G3_RS06575

8. Chorismate pyruvate-lyase (amino-accepting) (rxn00727_c0), EC 4.1.3.27
   L-Glutamine + Chorismate → Pyruvate + L-Glutamate + H+ + Anthranilate  (cytosol)
   Genes: SAR11G3_RS04925

9. N-(5-Phospho-D-ribosyl)anthranilate:pyrophosphate phosphoribosyl-transferase (rxn00791_c0), EC 2.4.2.18
   Anthranilate + PRPP → PPi + H+ + N-5-phosphoribosyl-anthranilate  (cytosol)
   Genes: SAR11G3_RS04915

10. N-(5-Phospho-beta-D-ribosyl)anthranilate ketol-isomerase (rxn02508_c0), EC 5.3.1.24
   N-5-phosphoribosyl-anthranilate ⇌ 1-(2-carboxyphenylamino)-1-deoxyribulose 5-phosphate  (cytosol)
   Genes: SAR11G3_RS02745

11. 1-(2-Carboxyphenylamino)-1-deoxy-D-ribulose-5-phosphate carboxy-lyase(cyclizing) (rxn02507_c0), EC 4.1.1.48
   H+ + 1-(2-carboxyphenylamino)-1-deoxyribulose 5-phosphate → H2O + CO2 + Indoleglycerol phosphate  (cytosol)

12. (1S,2R)-1-C-(indol-3-yl)glycerol 3-phosphate D-glyceraldehyde-3-phosphate-lyase (rxn01682_c0), EC 4.1.2.8, 4.2.1.20
   Indoleglycerol phosphate ⇌ Glyceraldehyde3-phosphate + indol  (cytosol)
   Genes: SAR11G3_RS02740

13. L-serine hydro-lyase (adding indole; L-tryptophan-forming) (rxn00474_c0), EC 4.2.1.122, 4.2.1.20
   L-Serine + indol → H2O + L-Tryptophan  (cytosol)
   Genes: SAR11G3_RS02740

14. chorismate pyruvate-lyase (amino-accepting; anthranilate-forming) (rxn00726_c0), EC 4.1.3.27
   NH3 + Chorismate → H2O + Pyruvate + H+ + Anthranilate  (cytosol)
   Genes: SAR11G3_RS04925

15. Chorismate pyruvatemutase (rxn01256_c0), EC 5.4.99.5
   Chorismate → Prephenate  (cytosol)

16. Prephenate:NAD+ oxidoreductase(decarboxylating) (rxn01268_c0), EC 1.3.1.12
   NAD + Prephenate → NADH + CO2 + p-hydroxyphenylpyruvate  (cytosol)
   Genes: SAR11G3_RS02360

17. Prephenate:NADP+ oxidoreductase(decarboxylating) (rxn01269_c0), EC 1.3.1.13
   NADP + Prephenate → NADPH + CO2 + p-hydroxyphenylpyruvate  (cytosol)
   Genes: SAR11G3_RS02360

18. prephenate hydro-lyase (decarboxylating; phenylpyruvate-forming) (rxn01000_c0), EC 4.2.1.51, 4.2.1.91
   H+ + Prephenate → H2O + CO2 + Phenylpyruvate  (cytosol)
   Genes: SAR11G3_RS02490 or SAR11G3_RS01235